Isoleucine, leucine, valine biosynthesis in Pseudomonas putida KT2440

Genome GCF_000007565.2 (Gammaproteobacteria); 11 of 11 orthologous groups present.

- IlvA, Threonine deaminase (COG1171; EC 4.3.1.19): PP_RS15190 (WP_010953830.1, 305 aa), PP_RS16635 (WP_049587916.1, 329 aa), PP_RS17930 (WP_079732532.1, 519 aa), PP_RS22995 (WP_010955138.1, 330 aa), PP_RS26830 (WP_010955682.1, 504 aa)
  L-threonine = 2-oxobutanoate + NH4(+)
- IlvB, Acetolactate synthase large subunit (COG0028; EC 2.2.1.6): PP_RS06020 (WP_004576806.1, 547 aa), PP_RS07195 (WP_010952502.1, 545 aa), PP_RS19385 (WP_049586549.1, 535 aa), PP_RS24400 (WP_010955332.1, 574 aa)
  2 pyruvate + H(+) = (2S)-2-acetolactate + CO2
- IlvH, Acetolactate synthase small subunit (COG0440; EC 2.2.1.6): PP_RS07585 (WP_003252157.1, 434 aa), PP_RS24395 (WP_003250040.1, 163 aa)
  2 pyruvate + H(+) = (2S)-2-acetolactate + CO2
- IlvC, Ketol-acid reductoisomerase (COG0059; EC 1.1.1.86): PP_RS24390 (WP_003250043.1, 338 aa)
  (1) (2R)-2,3-dihydroxy-3-methylbutanoate + NADP(+) = (2S)-2-acetolactate + NADPH + H(+). (2) (2R,3R)-2,3-dihydroxy-3-methylpentanoate + NADP(+) = (S)-2-ethyl-2-hydroxy-3-oxobutanoate + NADPH + H(+)
- IlvD, Dihydroxyacid dehydratase (COG0129; EC 4.2.1.9): PP_RS05280 (WP_003255057.1, 608 aa), PP_RS26720 (WP_010955664.1, 613 aa)
  (2R)-2,3-dihydroxy-3-methylbutanoate = 3-methyl-2-oxobutanoate + H2O
- LeuA, Isopropylmalate synthase (COG0119; EC 2.3.3.13): PP_RS05355 (WP_010952204.1, 557 aa), PP_RS09210 (WP_010952828.1, 534 aa), PP_RS17675 (WP_010954266.1, 309 aa), PP_RS18400 (WP_010954396.1, 299 aa)
  3-methyl-2-oxobutanoate + acetyl-CoA + H2O = (2S)-2-isopropylmalate + CoA + H(+)
- LeuC, 3-isopropylmalate dehydratase large subunit (COG0065; EC 4.2.1.33): PP_RS10305 (WP_010953002.1, 477 aa)
  (2R,3S)-3-isopropylmalate = (2S)-2-isopropylmalate
- LeuD, 3-isopropylmalate dehydratase small subunit (COG0066; EC 4.2.1.33): PP_RS10310 (WP_010953003.1, 214 aa)
  (2R,3S)-3-isopropylmalate = (2S)-2-isopropylmalate
- IlvE, Branched-chain amino acid aminotransferase (COG0115; EC 2.6.1.42): PP_RS09875 (WP_010952939.1, 271 aa), PP_RS18255 (WP_010954369.1, 339 aa)
  L-leucine + 2-oxoglutarate = 4-methyl-2-oxopentanoate + L-glutamate
- AspB, Alanine aminotransferase (COG0436; EC 2.6.1.2): PP_RS04325 (WP_010952049.1, 402 aa), PP_RS04540 (WP_003248511.1, 382 aa), PP_RS08195 (WP_010952672.1, 398 aa), PP_RS09615 (WP_010952900.1, 403 aa), PP_RS19375 (WP_010954557.1, 396 aa), PP_RS19700 (WP_010954616.1, 402 aa), PP_RS24460 (WP_010955343.1, 390 aa)
  L-alanine + 2-oxoglutarate = pyruvate + L-glutamate
- TyrB, Aromatic amino acid transferase (COG1448; EC 2.6.1.57): PP_RS10215 (WP_010952990.1, 398 aa), PP_RS18650 (WP_003247729.1, 398 aa)
  an aromatic L-alpha-amino acid + 2-oxoglutarate = an aromatic oxo-acid + L-glutamate
